Paxillus ammoniavirescens Pou09.2 v1.0 (Paxam1)
===============================================

Carbohydrate-active enzymes of this genome, by CAZy family (JGI protein ids).
Taxonomy ID: 1132860
Lineage: cellular organisms; Eukaryota; Opisthokonta; Fungi; Dikarya; Basidiomycota; Agaricomycotina; Agaricomycetes; Agaricomycetidae; Boletales; Paxilineae; Paxillaceae; Paxillus
PMID: 33046698
Glycoside Hydrolases (GH) in 130 proteins; GlycosylTransferases (GT) in 64 proteins; Polysaccharide Lyases (PL) in 7 proteins; Carbohydrate Esterases (CE) in 9 proteins; Auxiliary Activitys (AA) in 35 proteins; Carbohydrate-Binding Modules (CBM) in 23 proteins

GH1 (1): 1069517
GH2 (1): 926743
GH3 (4): 1068351; 1059923; 968722; 914102
GH5 (17): 1001910; 973759; 505302; 1070801; 15035; 972247; 942542; 156822; 1022314; 964248; 964875; 970036; 903890; 969277; 903620; 910009; 898873
GH9 (1): 964850
GH10 (1): 963913
GH13 (4): 973510; 559529; 529100; 1069821
GH13+GH133 (1): 1011142
GH13+GT5 (1): 964122
GH15 (1): 1013792
GH15+CBM20 (2): 1008994; 964440
GH16 (19): 224854; 1054985; 960925; 445786; 904403; 531342; 878367; 969480; 924635; 1013901; 767433; 995140; 147907; 514429; 1000483; 538291; 695562; 897887; 995106
GH17 (2): 951498; 1008656
GH18 (10): 1014685; 967889; 324793; 962602; 961477; 977608; 997478; 1071942; 591961; 1034569
GH18+CBM5 (4): 1013208; 1004973; 321859; 1012464
GH18+CBM5+CBM5 (1): 1007200
GH20 (4): 687254; 904210; 77652; 964678
GH25 (3): 385898; 965920; 965927
GH27 (3): 957026; 973281; 1000290
GH28 (4): 907734; 971873; 362169; 971868
GH29 (2): 1069361; 903725
GH30 (1): 907949
GH31 (2): 974983; 969502
GH35 (1): 897334
GH37 (2): 945017; 158595
GH38 (1): 998560
GH45 (1): 970944
GH47 (7): 963257; 966037; 972243; 917363; 972211; 597133; 967994
GH51 (1): 741423
GH55 (2): 892603; 974314
GH63 (1): 967500
GH71 (1): 988498
GH72+CBM43 (1): 993688
GH79 (4): 1071283; 996503; 991829; 908005
GH85 (1): 975260
GH88 (1): 899066
GH89 (2): 1005215; 973609
GH92 (2): 975745; 898142
GH95 (1): 1010566
GH125 (1): 986814
GH128 (2): 98426; 1064959
GH152 (1): 898195
GH195 (1): 1068577
GHnc (4): 1066995; 157550; 675381; 957060
GT1 (3): 993592; 943264; 994398
GT2 (12): 1009335; 1013057; 895622; 911532; 1068942; 1003270; 895331; 926752; 1070155; 955875; 995933; 997452
GT3 (1): 903497
GT4 (4): 965516; 912100; 945263; 1013536
GT8 (3): 973893; 960695; 896029
GT15 (4): 921090; 970404; 970407; 893912
GT20 (3): 1071891; 908688; 968418
GT21 (1): 939839
GT22 (4): 960743; 942333; 924018; 935371
GT24 (1): 946789
GT31 (1): 961075
GT32 (1): 302978
GT33 (1): 961852
GT35 (1): 1050376
GT39 (3): 1000131; 920405; 972759
GT41 (2): 157104; 908669
GT48 (2): 962441; 965172
GT49 (1): 905643
GT50 (1): 945158
GT57 (2): 926602; 937444
GT58 (1): 962903
GT59 (1): 961711
GT66 (1): 975674
GT69 (1): 1066886
GT76 (1): 140383
GT90 (2): 929060; 971095
GTnc (5): 1011860; 969247; 1010564; 996261; 1032600
PL8 (1): 963429
PL14 (4): 1069714; 1035498; 700247; 962640
PL35 (1): 24661
PL38 (1): 988470
CE4 (3): 909729; 941709; 892079
CE9 (2): 1070311; 1059236
CE16 (3): 931551; 896888; 984357
CEnc (1): 993291
AA1 (15): 937495; 912826; 920123; 984352; 1037798; 1015195; 1070421; 1012364; 1058163; 1015193; 776780; 972178; 992405; 974858; 387569
AA1+AA1 (1): 1072360
AA2 (1): 992483
AA3 (7): 972149; 972923; 912601; 896338; 904336; 989602; 997743
AA5 (4): 957813; 972774; 1065673; 697407
AA6 (2): 94618; 971605
AA9 (3): 969554; 952864; 731217
AA14 (2): 560596; 969936
CBM5+CBM5 (2): 983765; 1013900
CBM12 (1): 1066230
CBM18+GH16 (1): 1050735
CBM21 (2): 813442; 1011957
CBM48 (2): 1006909; 859347
CBM48+GH13 (1): 1067545
CBM50 (2): 1017348; 1042905
CBM50+CBM50 (3): 1005511; 971720; 988216
CBMnc (1): 897184